Organism: Zingiber officinale. Proteins placed by automatic annotation (unreviewed entries).

Sub-pathway: L-homoserine from L-aspartate
Step 1 of 3: aspartate kinase (EC 2.7.2.4). Genes: ZIOFF_075676 (A0A8J5C4M7), ZIOFF_020092 (A0A8J5H7V0)
  L-aspartate + ATP = 4-phospho-L-aspartate + ADP [RHEA:23776]
Step 1 of 3: aspartate kinase (EC 2.7.2.4); homoserine dehydrogenase (EC 1.1.1.3). Genes: ZIOFF_064877 (A0A8J5EZS2), ZIOFF_061907 (A0A8J5F4K5)
  L-aspartate + ATP = 4-phospho-L-aspartate + ADP [RHEA:23776]
  L-homoserine + NAD(+) = L-aspartate 4-semialdehyde + NADH + H(+) [RHEA:15757]
  L-homoserine + NADP(+) = L-aspartate 4-semialdehyde + NADPH + H(+) [RHEA:15761]
Step 2 of 3: aspartate-semialdehyde dehydrogenase (EC 1.2.1.11). Genes: ZIOFF_064475 (A0A8J5EXX2), ZIOFF_061505 (A0A8J5F4F0)
  L-aspartate 4-semialdehyde + phosphate + NADP(+) = 4-phospho-L-aspartate + NADPH + H(+) [RHEA:24284]

Sub-pathway: L-methionine from L-homocysteine (MetE route)
Step 1 of 1: 5-methyltetrahydropteroyltriglutamate--homocysteine S-methyltransferase (EC 2.1.1.14). Genes: ZIOFF_053317 (A0A8J5FII4), ZIOFF_036269 (A0A8J5GE07), ZIOFF_031412 (A0A8J5GGJ6), ZIOFF_032687 (A0A8J5GPB3), ZIOFF_007437 (A0A8J5LWH0), ZIOFF_002989 (A0A8J5LZG6)
  5-methyltetrahydropteroyltri-L-glutamate + L-homocysteine = tetrahydropteroyltri-L-glutamate + L-methionine [RHEA:21196]

Not placed at a step:
Other members. Genes: ZIOFF_017434 (A0A8J5H4P9), ZIOFF_020702 (A0A8J5HAE4), ZIOFF_012176 (A0A8J5HKD5), ZIOFF_016121 (A0A8J5HVI9)

Pathway: L-methionine biosynthesis via de novo pathway (amino-acid biosynthesis) in Zingiber officinale.
